Pathway: Ubiquitin mediated proteolysis - Scophthalmus maximus (turbot)
KEGG pathway smau04120
Organism: Scophthalmus maximus (turbot) (Eukaryotes > Animals > Fishes > other Teleostei)
Genes are placed on KEGG's reference pathway by orthology. The organism may not use every step.
Class: Genetic Information Processing > Folding, sorting and degradation

## Genes
- ube2r2 (118309323): ubiquitin-conjugating enzyme E2 R2 isoform X1 [K02207; EC 2.3.2.23]
- cdc34b (118310478): cell division cycle 34 homolog (S. cerevisiae) b [K02207; EC 2.3.2.23]
- cdc34a (118318117): cell division cycle 34 homolog (S. cerevisiae) a isoform X3 [K02207; EC 2.3.2.23]
- uba52 (118318178): ubiquitin-60S ribosomal protein L40 isoform X1 [K02927]
- rps27a (118283556): ubiquitin-40S ribosomal protein S27a [K02977]
- skp1 (118300137): S-phase kinase-associated protein 1 [K03094]
- traf6 (118302102): TNF receptor-associated factor 6 [K03175; EC 2.3.2.27]
- uba7 (118309414): ubiquitin-like modifier-activating enzyme 1 [K03178; EC 6.2.1.45]
- uba1 (118316686): ubiquitin-like modifier-activating enzyme 1 [K03178; EC 6.2.1.45]
- 118291306: cullin-1 [K03347]
- anapc1 (118283365): anaphase-promoting complex subunit 1 [K03348]
- anapc2 (118289090): anaphase-promoting complex subunit 2 [K03349]
- cdc27 (118288893): cell division cycle protein 27 homolog isoform X1 [K03350]
- anapc4 (118317812): anaphase-promoting complex subunit 4 [K03351]
- anapc5 (118314292): anaphase-promoting complex subunit 5 isoform X1 [K03352]
- cdc16 (118282957): cell division cycle protein 16 homolog [K03353]
- anapc7 (118313702): anaphase-promoting complex subunit 7 [K03354]
- cdc23 (118301162): cell division cycle protein 23 homolog [K03355]
- anapc10 (118285286): anaphase-promoting complex subunit 10 isoform X1 [K03357]
- anapc11 (118313274): anaphase-promoting complex subunit 11 [K03358]
- cdc26 (118284540): anaphase-promoting complex subunit CDC26 [K03359]
- fbxw11a (118319176): F-box and WD repeat domain-containing 11-A isoform X1 [K03362]
- cdc20 (118311145): cell division cycle protein 20 homolog [K03363]
- 118313573: cell division cycle protein 20 homolog B-like [K03363]
- fzr1b (118310765): fizzy-related protein homolog [K03364]
- 118311304: fizzy-related protein homolog [K03364]
- 118318611: fizzy-related protein homolog isoform X2 [K03364]
- rbx1 (118289065): E3 ubiquitin-protein ligase RBX1 [K03868; EC 2.3.2.32]
- cul3b (118299200): cullin-3b [K03869]
- 118310596: cullin-3 isoform X1 [K03869]
- cul2 (118291202): cullin-2 [K03870]
- vhl (118309860): von Hippel-Lindau disease tumor suppressor [K03871]
- eloca (118291149): elongin C paralog a [K03872]
- 118287676: elongin-B [K03873]
- elob (118288818): elongin-B [K03873]
- skp2 (118284506): S-phase kinase-associated protein 2 [K03875]
- siah1 (118315128): E3 ubiquitin-protein ligase Siah1 isoform X1 [K04506; EC 2.3.2.27]
- 118300119: ubiquitin-conjugating enzyme E2 L3 [K04552; EC 2.3.2.23]
- ube2l3b (118314150): ubiquitin-conjugating enzyme E2 L3b [K04552; EC 2.3.2.23]
- ube2j2 (118309777): ubiquitin-conjugating enzyme E2 J2 [K04554; EC 2.3.2.23]
- ube2g2 (118282914): ubiquitin-conjugating enzyme E2 G2 [K04555; EC 2.3.2.23]
- ube2kb (118311957): ubiquitin-conjugating enzyme E2Kb (UBC1 homolog, yeast) [K04649; EC 2.3.2.23]
- ube2ka (118319541): ubiquitin-conjugating enzyme E2Ka (UBC1 homolog, yeast) [K04649; EC 2.3.2.23]
- smurf1 (118289213): E3 ubiquitin-protein ligase SMURF1 isoform X1 [K04678; EC 2.3.2.26]
- smurf2 (118289494): E3 ubiquitin-protein ligase SMURF2 isoform X1 [K04678; EC 2.3.2.26]
- 118312588: E3 ubiquitin-protein ligase SMURF2 isoform X1 [K04678; EC 2.3.2.26]
- socs1a (118289223): suppressor of cytokine signaling 1a [K04694]
- 118312922: suppressor of cytokine signaling 1 [K04694]
- 118287880: suppressor of cytokine signaling 3-like [K04696]
- socs3a (118289231): suppressor of cytokine signaling 3a [K04696]
- 118302050: E3 SUMO-protein ligase PIAS1-like isoform X1 [K04706; EC 2.3.2.-]
- pias1b (118315952): E3 SUMO-protein ligase PIAS1 isoform X1 [K04706; EC 2.3.2.-]
- cbl (118298997): E3 ubiquitin-protein ligase CBL [K04707; EC 2.3.2.27]
- 118300625: E3 ubiquitin-protein ligase CBL-like isoform X1 [K04707; EC 2.3.2.27]
- xiap (118319500): E3 ubiquitin-protein ligase XIAP [K04725; EC 2.3.2.27]
- wwp2 (118315406): NEDD4-like E3 ubiquitin-protein ligase WWP2 isoform X1 [K05630; EC 2.3.2.26]
- itcha (118309496): itchy E3 ubiquitin protein ligase a [K05632; EC 2.3.2.26]
- itchb (118317234): itchy E3 ubiquitin protein ligase b [K05632; EC 2.3.2.26]
- 118291171: NEDD4-like E3 ubiquitin-protein ligase WWP1 isoform X1 [K05633; EC 2.3.2.26]
- mdm2 (118289952): E3 ubiquitin-protein ligase Mdm2 isoform X3 [K06643; EC 2.3.2.27]
- ube2c (118309108): ubiquitin-conjugating enzyme E2 C [K06688; EC 2.3.2.23]
- 118283443: ubiquitin-conjugating enzyme E2 D4 [K06689; EC 2.3.2.23]
- 118285832: ubiquitin-conjugating enzyme E2 D2 isoform X1 [K06689; EC 2.3.2.23]
- ube2d1b (118287495): ubiquitin-conjugating enzyme E2 D1b isoform X1 [K06689; EC 2.3.2.23]
- ube2d4 (118313596): ubiquitin-conjugating enzyme E2 D4 [K06689; EC 2.3.2.23]
- ube2d2 (118319154): ubiquitin-conjugating enzyme E2 D2 [K06689; EC 2.3.2.23]
- 118319836: ubiquitin-conjugating enzyme E2-17 kDa [K06689; EC 2.3.2.23]
- rhobtb4 (118313361): rho related BTB domain containing 4 isoform X1 [K07868]
- 118314509: rho-related BTB domain-containing protein 2-like isoform X1 [K07868]
- 118312998: E3 ubiquitin-protein ligase Midline-1-like [K08285; EC 2.3.2.27]
- mid1 (118320536): E3 ubiquitin-protein ligase Midline-1 isoform X1 [K08285; EC 2.3.2.27]
- 118300687: polyubiquitin-B-like [K08770]
- ubb (118301167): polyubiquitin-B isoform X2 [K08770]
- stub1 (118287736): E3 ubiquitin-protein ligase CHIP [K09561; EC 2.3.2.27]
- fbxo2 (118309876): F-box only protein 2 [K10099]
- ddb2 (118314907): DNA damage-binding protein 2 isoform X1 [K10140]
- cop1 (118310486): E3 ubiquitin-protein ligase COP1 isoform X1 [K10143; EC 2.3.2.27]
- rchy1 (118313370): RING finger and CHY zinc finger domain-containing protein 1 [K10144; EC 2.3.2.27]
- 118284020: F-box\/WD repeat-containing protein 7 isoform X1 [K10260]
- fbxw7 (118312421): F-box\/WD repeat-containing protein 7 isoform X1 [K10260]
- fbxw8 (118314050): F-box/WD repeat-containing protein 8 isoform X1 [K10264]
- fbxo4 (118313504): F-box only protein 4 isoform X1 [K10291]
- si:rp71-68n21.9 (118283181): kelch-like protein 9 isoform X1 [K10447]
- klhl13 (118301088): kelch-like protein 13 isoform X2 [K10447]
- keap1a (118286355): kelch-like ECH-associated protein 1A isoform X1 [K10456]
- keap1b (118312283): kelch-like ECH-associated protein 1B isoform X1 [K10456]
- ercc8 (118313422): DNA excision repair protein ERCC-8 [K10570]
- det1 (118315666): DET1 homolog [K10571]
- ube2al (118282705): ubiquitin conjugating enzyme E2 A, like [K10573; EC 2.3.2.23]
- ube2a (118319128): ubiquitin-conjugating enzyme E2 A [K10573; EC 2.3.2.23]
- ube2b (118300382): ubiquitin-conjugating enzyme E2 B [K10574; EC 2.3.2.23]
- ube2g1b (118284871): ubiquitin-conjugating enzyme E2G 1b [K10575; EC 2.3.2.23]
- ube2g1a (118301594): ubiquitin-conjugating enzyme E2 G1a [K10575; EC 2.3.2.23]
- 118313467: ubiquitin-conjugating enzyme E2 G1 [K10575; EC 2.3.2.23]
- ube2h (118292758): ubiquitin-conjugating enzyme E2 H [K10576; EC 2.3.2.23]
- 118315569: ubiquitin-conjugating enzyme E2 H-like [K10576; EC 2.3.2.23]
- ube2ib (118287034): SUMO-conjugating enzyme UBC9-A [K10577]
- 118288776: SUMO-conjugating enzyme UBC9 [K10577]
- ube2j1 (118289751): ubiquitin-conjugating enzyme E2 J1 isoform X1 [K10578; EC 2.3.2.23]
- ube2m (118289184): NEDD8-conjugating enzyme Ubc12 [K10579; EC 2.3.2.34]
- ube2na (118315931): ubiquitin-conjugating enzyme E2Na [K10580; EC 2.3.2.23]
- ube2nb (118317456): ubiquitin-conjugating enzyme E2Nb [K10580; EC 2.3.2.23]
- ube2o (118312184): (E3-independent) E2 ubiquitin-conjugating enzyme UBE2O isoform X1 [K10581; EC 2.3.2.24]
- 118302046: ubiquitin-conjugating enzyme E2 Q2-like isoform X1 [K10582; EC 2.3.2.23]
- ube2ql1 (118311124): ubiquitin-conjugating enzyme E2Q-like protein 1 [K10582; EC 2.3.2.23]
- 118315036: ubiquitin-conjugating enzyme E2 Q2 isoform X1 [K10582; EC 2.3.2.23]
- ube2s (118300837): ubiquitin-conjugating enzyme E2 S [K10583; EC 2.3.2.23]
- ube2z (118288289): ubiquitin-conjugating enzyme E2 Z [K10585; EC 2.3.2.23]
- birc6 (118284187): baculoviral IAP repeat-containing protein 6 isoform X11 [K10586; EC 2.3.2.23]
- 118299429: ubiquitin-protein ligase E3A isoform X1 [K10587; EC 2.3.2.26]
- ube3a (118317919): ubiquitin-protein ligase E3A [K10587; EC 2.3.2.26]
- ube3b (118313599): ubiquitin-protein ligase E3B [K10588; EC 2.3.2.26]
- ube3c (118291219): ubiquitin-protein ligase E3C isoform X1 [K10589; EC 2.3.2.26]
- trip12 (118299168): E3 ubiquitin-protein ligase TRIP12 isoform X2 [K10590; EC 2.3.2.26]
- nedd4a (118302147): E3 ubiquitin-protein ligase NEDD4a isoform X1 [K10591; EC 2.3.2.26]
- huwe1 (118317589): E3 ubiquitin-protein ligase HUWE1 isoform X1 [K10592; EC 2.3.2.26]
- ubr5 (118302492): E3 ubiquitin-protein ligase UBR5 isoform X1 [K10593; EC 2.3.2.26]
- 118284916: probable E3 ubiquitin-protein ligase HERC1 isoform X1 [K10594; EC 2.3.2.26]
- herc2 (118318536): E3 ubiquitin-protein ligase HERC2 isoform X1 [K10595; EC 2.3.2.26]
- ube4a (118299903): ubiquitin conjugation factor E4 A [K10596; EC 2.3.2.27]
- ube4b (118316346): ubiquitin conjugation factor E4 B isoform X1 [K10597; EC 2.3.2.27]
- ppil2 (118314332): RING-type E3 ubiquitin-protein ligase PPIL2 isoform X2 [K10598; EC 5.2.1.8]
- prpf19 (118319687): pre-mRNA-processing factor 19 [K10599; EC 2.3.2.27]
- ubox5 (118314199): RING finger protein 37 isoform X1 [K10600; EC 2.3.2.27]
- syvn1 (118319461): E3 ubiquitin-protein ligase synoviolin isoform X1 [K10601; EC 2.3.2.27]
- 118311111: E3 ubiquitin-protein ligase NHLRC1-like [K10602; EC 2.3.2.27]
- aire (118311008): autoimmune regulator isoform X1 [K10603]
- mgrn1b (118289426): E3 ubiquitin-protein ligase MGRN1b isoform X1 [K10604; EC 2.3.2.27]
- 118287266: breast cancer type 1 susceptibility protein homolog [K10605; EC 2.3.2.27]
- fancl (118283572): E3 ubiquitin-protein ligase FANCL isoform X1 [K10606; EC 2.3.2.27]
- trim32 (118285021): E3 ubiquitin-protein ligase TRIM32 [K10607; EC 2.3.2.27]
- trim37 (118300384): E3 ubiquitin-protein ligase TRIM37 isoform X2 [K10608; EC 2.3.2.27]
- cul4a (118302535): cullin-4A [K10609]
- cul4b (118319953): cullin-4B [K10609]
- ddb1 (118301961): DNA damage-binding protein 1 [K10610]
- rnf7 (118299669): RING-box protein 2 [K10611]
- 118294812: cullin-5-like [K10612]
- 118301223: cullin-5 isoform X1 [K10612]
- herc3 (118313000): probable E3 ubiquitin-protein ligase HERC3 isoform X1 [K10614; EC 2.3.2.26]
- herc4 (118283599): probable E3 ubiquitin-protein ligase HERC4 isoform X1 [K10615; EC 2.3.2.26]
- sae1 (118299743): SUMO-activating enzyme subunit 1 [K10684; EC 6.2.1.45]
- uba2 (118314736): SUMO-activating enzyme subunit 2 [K10685; EC 6.2.1.45]
- uba3 (118309923): NEDD8-activating enzyme E1 catalytic subunit isoform X1 [K10686; EC 6.2.1.64]
- 118317018: NEDD8-activating enzyme E1 catalytic subunit isoform X1 [K10686; EC 6.2.1.64]
- ube2f (118282574): NEDD8-conjugating enzyme UBE2F [K10687; EC 2.3.2.34]
- ube2wb (118291148): probable ubiquitin-conjugating enzyme E2 W-B isoform X1 [K10688; EC 2.3.2.23, 2.3.2.25]
- uba6 (118312137): ubiquitin-like modifier-activating enzyme 6 [K10699; EC 6.2.1.45]
- anapc13 (118315732): anaphase-promoting complex subunit 13 [K12456]
- nedd4l (118284812): E3 ubiquitin-protein ligase NEDD4-like isoform X1 [K13305; EC 2.3.2.26]
- birc2 (118300191): baculoviral IAP repeat-containing protein 2 isoform X1 [K16060]
- pias2 (118314137): E3 SUMO-protein ligase PIAS2 [K16063; EC 2.3.2.-]
- pias4a (118318307): E3 SUMO-protein ligase PIAS4-A [K16065; EC 2.3.2.27]
- 118285227: ubiquitin-conjugating enzyme E2 E1 [K20217; EC 2.3.2.23]
- 118285280: ubiquitin-conjugating enzyme E2 E2 [K20217; EC 2.3.2.23]
- ube2e1 (118310569): ubiquitin-conjugating enzyme E2 E1 isoform X1 [K20217; EC 2.3.2.23]
- 118310570: ubiquitin-conjugating enzyme E2 E2 [K20217; EC 2.3.2.23]
- cblb (118300153): E3 ubiquitin-protein ligase CBL-B-B isoform X1 [K22517; EC 2.3.2.27]
- cblc (118312666): E3 ubiquitin-protein ligase CBL-C isoform X1 [K22518; EC 2.3.2.27]
- anapc15 (118299702): anaphase-promoting complex subunit 15 [K25228]
- anapc16 (118287108): anaphase-promoting complex subunit 16 [K25229]
